MapMan bin: Coenzyme metabolism > iron-sulfur cluster assembly machinery > cytosolic CIA system > assembly phase > electron donor complex > component TAH18
Species: Spirodela polyrhiza
Database: MapMan bin assignment (PLAZA 5.0)
Identifier: 7.11.3.1.1.2
Parent bin: Coenzyme metabolism > iron-sulfur cluster assembly machinery > cytosolic CIA system > assembly phase > electron donor complex

Genes assigned to this bin (1):
- Spipo15G0029900
